Lipoprotein biosynthesis (signal peptide cleavage) in Chryseobacterium soli

Class: Protein modification. Proteins placed by automatic annotation (unreviewed entries).

Other members. Genes: lspA (IW15_03905, A0A086AD23)
